Phagosome in Saccharomyces cerevisiae S288C
Subsystem of ecMitoYeast_batch (mitoYeast-GEM), a genome-scale metabolic model of Saccharomyces cerevisiae S288C. It holds 18 reactions and 17 genes.

1. phosphatidylinositol 3-kinase (1-16:0, 2-16:1), vacuolar membrane (No1) (r_2852No1)
   1-phosphatidyl-1D-myo-inositol (1-16:0, 2-16:1) [vacuolar membrane] + ATP [vacuolar membrane] + 1.7361 holo_prot_P22219 [cytoplasm] + 1.7361 holo_prot_P22543 [cytoplasm] -> H+ [vacuolar membrane] + ADP [vacuolar membrane] + 1-phosphatidyl-1D-myo-inositol 3-phosphate (1-16:0, 2-16:1) [vacuolar membrane]
   Genes: VPS15 and VPS34

2. PI 3-P 5-kinase (1-16:0, 2-16:1), vacuolar membrane (No1) (r_2876No1)
   ATP [vacuolar membrane] + 1-phosphatidyl-1D-myo-inositol 3-phosphate (1-16:0, 2-16:1) [vacuolar membrane] + 4.9781e-06 holo_prot_P34756 [cytoplasm] -> H+ [vacuolar membrane] + ADP [vacuolar membrane] + 1-phosphatidyl-1D-myo-inositol 3,5-bisphosphate (1-16:0, 2-16:1) [vacuolar membrane]
   Genes: FAB1

3. phosphatidylinositol 3-kinase (1-16:1, 2-16:1), vacuolar membrane (No1) (r_2853No1)
   ATP [vacuolar membrane] + 1-phosphatidyl-1D-myo-inositol (1-16:1, 2-16:1) [vacuolar membrane] + 1.7361 holo_prot_P22219 [cytoplasm] + 1.7361 holo_prot_P22543 [cytoplasm] -> H+ [vacuolar membrane] + ADP [vacuolar membrane] + 1-phosphatidyl-1D-myo-inositol 3-phosphate (1-16:1, 2-16:1) [vacuolar membrane]
   Genes: VPS15 and VPS34

4. PI 3-P 5-kinase (1-16:1, 2-16:1), vacuolar membrane (No1) (r_2877No1)
   ATP [vacuolar membrane] + 1-phosphatidyl-1D-myo-inositol 3-phosphate (1-16:1, 2-16:1) [vacuolar membrane] + 4.9781e-06 holo_prot_P34756 [cytoplasm] -> H+ [vacuolar membrane] + ADP [vacuolar membrane] + 1-phosphatidyl-1D-myo-inositol 3,5-bisphosphate (1-16:1, 2-16:1) [vacuolar membrane]
   Genes: FAB1

5. phosphatidylinositol 3-kinase (1-18:0, 2-16:1), vacuolar membrane (No1) (r_2854No1)
   ATP [vacuolar membrane] + 1-phosphatidyl-1D-myo-inositol (1-18:0, 2-16:1) [vacuolar membrane] + 1.7361 holo_prot_P22219 [cytoplasm] + 1.7361 holo_prot_P22543 [cytoplasm] -> H+ [vacuolar membrane] + ADP [vacuolar membrane] + 1-phosphatidyl-1D-myo-inositol 3-phosphate (1-18:0, 2-16:1) [vacuolar membrane]
   Genes: VPS15 and VPS34

6. PI 3-P 5-kinase (1-18:0, 2-16:1), vacuolar membrane (No1) (r_2878No1)
   ATP [vacuolar membrane] + 1-phosphatidyl-1D-myo-inositol 3-phosphate (1-18:0, 2-16:1) [vacuolar membrane] + 4.9781e-06 holo_prot_P34756 [cytoplasm] -> H+ [vacuolar membrane] + ADP [vacuolar membrane] + 1-phosphatidyl-1D-myo-inositol 3,5-bisphosphate (1-18:0, 2-16:1) [vacuolar membrane]
   Genes: FAB1

7. phosphatidylinositol 3-kinase (1-18:1, 2-16:1), vacuolar membrane (No1) (r_2855No1)
   ATP [vacuolar membrane] + 1-phosphatidyl-1D-myo-inositol (1-18:1, 2-16:1) [vacuolar membrane] + 1.7361 holo_prot_P22219 [cytoplasm] + 1.7361 holo_prot_P22543 [cytoplasm] -> H+ [vacuolar membrane] + ADP [vacuolar membrane] + 1-phosphatidyl-1D-myo-inositol 3-phosphate (1-18:1, 2-16:1) [vacuolar membrane]
   Genes: VPS15 and VPS34

8. PI 3-P 5-kinase (1-18:1, 2-16:1), vacuolar membrane (No1) (r_2879No1)
   ATP [vacuolar membrane] + 1-phosphatidyl-1D-myo-inositol 3-phosphate (1-18:1, 2-16:1) [vacuolar membrane] + 4.9781e-06 holo_prot_P34756 [cytoplasm] -> H+ [vacuolar membrane] + ADP [vacuolar membrane] + 1-phosphatidyl-1D-myo-inositol 3,5-bisphosphate (1-18:1, 2-16:1) [vacuolar membrane]
   Genes: FAB1

9. phosphatidylinositol 3-kinase (1-16:0, 2-18:1), vacuolar membrane (No1) (r_2856No1)
   ATP [vacuolar membrane] + 1-phosphatidyl-1D-myo-inositol (1-16:0, 2-18:1) [vacuolar membrane] + 1.7361 holo_prot_P22219 [cytoplasm] + 1.7361 holo_prot_P22543 [cytoplasm] -> H+ [vacuolar membrane] + ADP [vacuolar membrane] + 1-phosphatidyl-1D-myo-inositol 3-phosphate (1-16:0, 2-18:1) [vacuolar membrane]
   Genes: VPS15 and VPS34

10. PI 3-P 5-kinase (1-16:0, 2-18:1), vacuolar membrane (No1) (r_2880No1)
   ATP [vacuolar membrane] + 1-phosphatidyl-1D-myo-inositol 3-phosphate (1-16:0, 2-18:1) [vacuolar membrane] + 4.9781e-06 holo_prot_P34756 [cytoplasm] -> H+ [vacuolar membrane] + ADP [vacuolar membrane] + 1-phosphatidyl-1D-myo-inositol 3,5-bisphosphate (1-16:0, 2-18:1) [vacuolar membrane]
   Genes: FAB1

11. phosphatidylinositol 3-kinase (1-16:1, 2-18:1), vacuolar membrane (No1) (r_2857No1)
   ATP [vacuolar membrane] + 1-phosphatidyl-1D-myo-inositol (1-16:1, 2-18:1) [vacuolar membrane] + 1.7361 holo_prot_P22219 [cytoplasm] + 1.7361 holo_prot_P22543 [cytoplasm] -> H+ [vacuolar membrane] + ADP [vacuolar membrane] + 1-phosphatidyl-1D-myo-inositol 3-phosphate (1-16:1, 2-18:1) [vacuolar membrane]
   Genes: VPS15 and VPS34

12. PI 3-P 5-kinase (1-16:1, 2-18:1), vacuolar membrane (No1) (r_2881No1)
   ATP [vacuolar membrane] + 1-phosphatidyl-1D-myo-inositol 3-phosphate (1-16:1, 2-18:1) [vacuolar membrane] + 4.9781e-06 holo_prot_P34756 [cytoplasm] -> H+ [vacuolar membrane] + ADP [vacuolar membrane] + 1-phosphatidyl-1D-myo-inositol 3,5-bisphosphate (1-16:1, 2-18:1) [vacuolar membrane]
   Genes: FAB1

13. phosphatidylinositol 3-kinase (1-18:0, 2-18:1), vacuolar membrane (No1) (r_2858No1)
   ATP [vacuolar membrane] + 1-phosphatidyl-1D-myo-inositol (1-18:0, 2-18:1) [vacuolar membrane] + 1.7361 holo_prot_P22219 [cytoplasm] + 1.7361 holo_prot_P22543 [cytoplasm] -> H+ [vacuolar membrane] + ADP [vacuolar membrane] + 1-phosphatidyl-1D-myo-inositol 3-phosphate (1-18:0, 2-18:1) [vacuolar membrane]
   Genes: VPS15 and VPS34

14. PI 3-P 5-kinase (1-18:0, 2-18:1), vacuolar membrane (No1) (r_2882No1)
   ATP [vacuolar membrane] + 1-phosphatidyl-1D-myo-inositol 3-phosphate (1-18:0, 2-18:1) [vacuolar membrane] + 4.9781e-06 holo_prot_P34756 [cytoplasm] -> H+ [vacuolar membrane] + ADP [vacuolar membrane] + 1-phosphatidyl-1D-myo-inositol 3,5-bisphosphate (1-18:0, 2-18:1) [vacuolar membrane]
   Genes: FAB1

15. phosphatidylinositol 3-kinase (1-18:1, 2-18:1), vacuolar membrane (No1) (r_2859No1)
   ATP [vacuolar membrane] + 1-phosphatidyl-1D-myo-inositol (1-18:1, 2-18:1) [vacuolar membrane] + 1.7361 holo_prot_P22219 [cytoplasm] + 1.7361 holo_prot_P22543 [cytoplasm] -> H+ [vacuolar membrane] + ADP [vacuolar membrane] + 1-phosphatidyl-1D-myo-inositol 3-phosphate (1-18:1, 2-18:1) [vacuolar membrane]
   Genes: VPS15 and VPS34

16. PI 3-P 5-kinase (1-18:1, 2-18:1), vacuolar membrane (No1) (r_2883No1)
   ATP [vacuolar membrane] + 1-phosphatidyl-1D-myo-inositol 3-phosphate (1-18:1, 2-18:1) [vacuolar membrane] + 4.9781e-06 holo_prot_P34756 [cytoplasm] -> H+ [vacuolar membrane] + ADP [vacuolar membrane] + 1-phosphatidyl-1D-myo-inositol 3,5-bisphosphate (1-18:1, 2-18:1) [vacuolar membrane]
   Genes: FAB1

17. V-ATPase, Golgi (No1) (r_1085No1)
   ATP [cytoplasm] + H+ [cytoplasm] + H2O [cytoplasm] + 7.1225e-07 holo_prot_P16140 [cytoplasm] + 7.1225e-07 holo_prot_P17255 [cytoplasm] + 7.1225e-07 holo_prot_P22203 [cytoplasm] + 7.1225e-07 holo_prot_P23968 [cytoplasm] + 7.1225e-07 holo_prot_P25515 [cytoplasm] + 7.1225e-07 holo_prot_P31412 [cytoplasm] + 7.1225e-07 holo_prot_P32366 [cytoplasm] + 7.1225e-07 holo_prot_P32610 [cytoplasm] + 7.1225e-07 holo_prot_P32842 [cytoplasm] + 7.1225e-07 holo_prot_P37296 [cytoplasm] + 7.1225e-07 holo_prot_P39111 [cytoplasm] + 7.1225e-07 holo_prot_P41807 [cytoplasm] + 7.1225e-07 holo_prot_P48836 [cytoplasm] -> ADP [cytoplasm] + 2 H+ [Golgi] + phosphate [cytoplasm]
   Genes: VMA2 and VMA1 and VMA3 and VMA8 and VMA7 and VMA16 and VMA10 and VMA5 and VMA6 and STV1 and VMA4 and VMA11 and VMA13

18. V-ATPase, vacuole (No1) (r_1086No1)
   ATP [cytoplasm] + H+ [cytoplasm] + H2O [cytoplasm] + 7.1225e-07 holo_prot_P16140 [cytoplasm] + 7.1225e-07 holo_prot_P17255 [cytoplasm] + 7.1225e-07 holo_prot_P22203 [cytoplasm] + 7.1225e-07 holo_prot_P23968 [cytoplasm] + 7.1225e-07 holo_prot_P25515 [cytoplasm] + 7.1225e-07 holo_prot_P31412 [cytoplasm] + 7.1225e-07 holo_prot_P32366 [cytoplasm] + 7.1225e-07 holo_prot_P32563 [cytoplasm] + 7.1225e-07 holo_prot_P32610 [cytoplasm] + 7.1225e-07 holo_prot_P32842 [cytoplasm] + 7.1225e-07 holo_prot_P39111 [cytoplasm] + 7.1225e-07 holo_prot_P41807 [cytoplasm] + 7.1225e-07 holo_prot_P48836 [cytoplasm] -> ADP [cytoplasm] + 2 H+ [vacuole] + phosphate [cytoplasm]
   Genes: VMA2 and VMA1 and VMA3 and VMA8 and VMA7 and VMA16 and VMA10 and VMA5 and VMA6 and VPH1 and VMA4 and VMA11 and VMA13